Organism: Anolis carolinensis. Proteins placed by automatic annotation (unreviewed entries).

Sub-pathway: CTP from UDP
Step 2 of 2: CTP synthase (glutamine hydrolyzing) (EC 6.3.4.2). Genes: ENSACAG00000011247.4 (G1KL32), ctps1 (H9GNR8)
  UTP + L-glutamine + ATP + H2O = CTP + L-glutamate + ADP + phosphate + 2 H(+) [RHEA:26426]

Pathway: CTP biosynthesis via de novo pathway (pyrimidine metabolism) in Anolis carolinensis.
